# Valine, leucine and isoleucine biosynthesis - Ruminiclostridium herbifermentans
KEGG pathway rher00290
Organism: Ruminiclostridium herbifermentans (Prokaryotes > Bacteria > Clostridia > Ruminiclostridium)
Projected from a reference pathway through KEGG orthologs, so not all of it need apply to this organism.
Class: Metabolism > Amino acid metabolism

[Valine/isoleucine biosynthesis, pyruvate => valine / 2-oxobutanoate => isoleucine (module M00019, complete in this genome)]
1. Pyruvate => (S)-2-Acetolactate. (S)-2-Acetolactate + CO2 <=> 2 Pyruvate (R00226, EC 2.2.1.6). Catalysed by acetolactate synthase I/II/III large subunit: ilvB (EHE19_017335), ilvB (EHE19_018825); acetolactate synthase I/III small subunit: ilvN (EHE19_018820).
2. (S)-2-Acetolactate <=> 3-Hydroxy-3-methyl-2-oxobutanoic acid (R05071, EC 1.1.1.86). Catalysed by ketol-acid reductoisomerase: ilvC (EHE19_018815).
3. 3-Hydroxy-3-methyl-2-oxobutanoic acid <=> (R)-2,3-Dihydroxy-3-methylbutanoate. (R)-2,3-Dihydroxy-3-methylbutanoate + NADP+ <=> 3-Hydroxy-3-methyl-2-oxobutanoic acid + NADPH + H+ (R04440, EC 1.1.1.86). Catalysed by ketol-acid reductoisomerase: ilvC.
Alternative to steps 2-3: (S)-2-Acetolactate => (R)-2,3-Dihydroxy-3-methylbutanoate. (R)-2,3-Dihydroxy-3-methylbutanoate + NADP+ <=> (S)-2-Acetolactate + NADPH + H+ (R04439, EC 1.1.1.86). Catalysed by ketol-acid reductoisomerase: ilvC.
4. (R)-2,3-Dihydroxy-3-methylbutanoate => 3-Methyl-2-oxobutanoic acid. (R)-2,3-Dihydroxy-3-methylbutanoate <=> 3-Methyl-2-oxobutanoic acid + H2O (R04441, EC 4.2.1.9). Catalysed by dihydroxy-acid dehydratase: ilvD (EHE19_017340).
5. 3-Methyl-2-oxobutanoic acid => L-Valine. L-Valine + 2-Oxoglutarate <=> 3-Methyl-2-oxobutanoic acid + L-Glutamate (R01214, EC 2.6.1.42). Catalysed by branched-chain amino acid aminotransferase: EHE19_009165, EHE19_011140, EHE19_014680.
6. New starting compound: 2-Oxobutanoate => (S)-2-Aceto-2-hydroxybutanoate. Pyruvate + 2-Oxobutanoate <=> (S)-2-Aceto-2-hydroxybutanoate + CO2 (R08648, EC 2.2.1.6). Catalysed by acetolactate synthase I/II/III large subunit: ilvB; acetolactate synthase I/III small subunit: ilvN.
7. (S)-2-Aceto-2-hydroxybutanoate <=> (R)-3-Hydroxy-3-methyl-2-oxopentanoate (R05069, EC 1.1.1.86). Catalysed by ketol-acid reductoisomerase: ilvC.
8. (R)-3-Hydroxy-3-methyl-2-oxopentanoate <=> (R)-2,3-Dihydroxy-3-methylpentanoate. (R)-2,3-Dihydroxy-3-methylpentanoate + NADP+ <=> (R)-3-Hydroxy-3-methyl-2-oxopentanoate + NADPH + H+ (R05068, EC 1.1.1.86). Catalysed by ketol-acid reductoisomerase: ilvC.
9. (R)-2,3-Dihydroxy-3-methylpentanoate => (S)-3-Methyl-2-oxopentanoic acid. (R)-2,3-Dihydroxy-3-methylpentanoate <=> (S)-3-Methyl-2-oxopentanoic acid + H2O (R05070, EC 4.2.1.9). Catalysed by dihydroxy-acid dehydratase: ilvD.
10. (S)-3-Methyl-2-oxopentanoic acid => L-Isoleucine. L-Isoleucine + 2-Oxoglutarate <=> (S)-3-Methyl-2-oxopentanoic acid + L-Glutamate (R02199, EC 2.6.1.42). Catalysed by branched-chain amino acid aminotransferase: EHE19_009165, EHE19_011140, EHE19_014680.

[Leucine biosynthesis, 2-oxoisovalerate => 2-oxoisocaproate (module M00432, complete in this genome)]
1. 3-Methyl-2-oxobutanoic acid + Acetyl-CoA => alpha-Isopropylmalate. alpha-Isopropylmalate + CoA <=> Acetyl-CoA + 3-Methyl-2-oxobutanoic acid + H2O (R01213, EC 2.3.3.13). Catalysed by 2-isopropylmalate synthase: EHE19_018805, EHE19_018810.
2. alpha-Isopropylmalate <=> (2R,3S)-3-Isopropylmalate. alpha-Isopropylmalate <=> 2-Isopropylmaleate + H2O (R03968, EC 4.2.1.33). Catalysed by 3-isopropylmalate/(R)-2-methylmalate dehydratase large subunit: leuC (EHE19_000890); 3-isopropylmalate/(R)-2-methylmalate dehydratase small subunit: leuD (EHE19_000895). Then: (2R,3S)-3-Isopropylmalate <=> 2-Isopropylmaleate + H2O (R04001, EC 4.2.1.33). Catalysed by 3-isopropylmalate/(R)-2-methylmalate dehydratase large subunit: leuC; 3-isopropylmalate/(R)-2-methylmalate dehydratase small subunit: leuD.
3. (2R,3S)-3-Isopropylmalate => 4-Methyl-2-oxopentanoate. (2R,3S)-3-Isopropylmalate + NAD+ <=> (2S)-2-Isopropyl-3-oxosuccinate + NADH + H+ (R04426, EC 1.1.1.85). Catalysed by 3-isopropylmalate dehydrogenase: leuB (EHE19_000900). Then: 4-Methyl-2-oxopentanoate + CO2 <=> (2S)-2-Isopropyl-3-oxosuccinate (R01652). Non-enzymatic.

[Isoleucine biosynthesis, pyruvate => 2-oxobutanoate (module M00535, partly present)]
1. Pyruvate => (R)-2-Methylmalate. Reaction R07399. No gene is listed for this step.
2. (R)-2-Methylmalate => 2-Methylmaleate. (R)-2-Methylmalate <=> 2-Methylmaleate + H2O (R03896, EC 4.2.1.35). Catalysed by 3-isopropylmalate/(R)-2-methylmalate dehydratase large subunit: leuC; 3-isopropylmalate/(R)-2-methylmalate dehydratase small subunit: leuD.
3. 2-Methylmaleate => D-erythro-3-Methylmalate. 2-Methylmaleate + H2O <=> D-erythro-3-Methylmalate (R03898, EC 4.2.1.35). Catalysed by 3-isopropylmalate/(R)-2-methylmalate dehydratase large subunit: leuC; 3-isopropylmalate/(R)-2-methylmalate dehydratase small subunit: leuD.
4. D-erythro-3-Methylmalate => 2-Oxobutanoate. 2-Oxobutanoate + CO2 + NADH + H+ <=> D-erythro-3-Methylmalate + NAD+ (R00994, EC 1.1.1.85). Catalysed by 3-isopropylmalate dehydrogenase: leuB.

[Further reactions]
L-Leucine <=> 4-Methyl-2-oxopentanoate. L-Leucine + 2-Oxoglutarate <=> 4-Methyl-2-oxopentanoate + L-Glutamate (R01090, EC 2.6.1.42). Catalysed by branched-chain amino acid aminotransferase: EHE19_009165, EHE19_011140, EHE19_014680.

[Modules complete in this genome]
Valine/isoleucine biosynthesis, pyruvate => valine / 2-oxobutanoate => isoleucine (M00019)
Leucine biosynthesis, 2-oxoisovalerate => 2-oxoisocaproate (M00432)
